# Phosphonate and phosphinate metabolism - Glycocaulis abyssi
KEGG pathway gaby00440
Organism: Glycocaulis abyssi (Prokaryotes > Bacteria > Alphaproteobacteria > Glycocaulis)
The steps and any description are KEGG's general ones. This genome's genes are matched to them by orthology.
Only part of this genome's gene assignments is listed here.
Class: Metabolism > Metabolism of other amino acids

## Reactions
* alpha-D-Ribose 1,2-cyclic phosphate 5-phosphate => D-Ribose 1,5-bisphosphate. alpha-D-Ribose 1,2-cyclic phosphate 5-phosphate + H2O <=> D-Ribose 1,5-bisphosphate (R10205, EC 3.1.4.55). Catalysed by phosphoribosyl 1,2-cyclic phosphate phosphodiesterase: AB6B38_04155.
